RNA polymerase - Serratia rhizosphaerae
KEGG pathway srhz03020
Organism: Serratia rhizosphaerae (Prokaryotes > Bacteria > Enterobacteria > Serratia)
Derived from the reference map by orthology, which does not show that the pathway is active here.
Class: Genetic Information Processing > Transcription

Genes:
  rpoB (FO014_08585): DNA-directed RNA polymerase subunit beta [K03043; EC 2.7.7.6]
  rpoC (FO014_08580): DNA-directed RNA polymerase subunit beta' [K03046; EC 2.7.7.6]
  rpoA (FO014_11790): DNA-directed RNA polymerase subunit alpha [K03040; EC 2.7.7.6]
  rpoZ (FO014_10360): DNA-directed RNA polymerase subunit omega [K03060; EC 2.7.7.6]
